A KEGG organism pathway
Organism: Aurantiacibacter atlanticus (Prokaryotes > Bacteria > Alphaproteobacteria > Aurantiacibacter)
Genes are placed on KEGG's reference pathway by orthology. The organism may not use every step.

[Reactions]
  1-Acyl-sn-glycerol 3-phosphate => Phosphatidate. Phosphatidate + CoA <=> 1-Acyl-sn-glycerol 3-phosphate + Acyl-CoA (R02241, EC 2.3.1.51). Catalysed by 1-acyl-sn-glycerol-3-phosphate acyltransferase: CP97_14639, CP97_05680.
  Glycerol => sn-Glycerol 3-phosphate. ATP + Glycerol <=> ADP + sn-Glycerol 3-phosphate (R00847, EC 2.7.1.30). Catalysed by glycerol kinase: CP97_04895.
  Acyl phosphate + sn-Glycerol 3-phosphate => 1-Acyl-sn-glycerol 3-phosphate. Acyl phosphate + sn-Glycerol 3-phosphate <=> 1-Acyl-sn-glycerol 3-phosphate + Orthophosphate (R12241, EC 2.3.1.275). Catalysed by acyl phosphate:glycerol-3-phosphate acyltransferase: CP97_08960.
  1,2-Diacyl-sn-glycerol => 1,2-Diacyl-3-alpha-D-glucosyl-sn-glycerol. UDP-glucose + 1,2-Diacyl-sn-glycerol <=> UDP + 1,2-Diacyl-3-alpha-D-glucosyl-sn-glycerol (R10850, EC 2.4.1.337). Catalysed by 1,2-diacylglycerol 3-alpha-glucosyltransferase/glucuronosyltransferase: CP97_02290.
  D-Glycerate => 3-Phospho-D-glycerate. ATP + D-Glycerate <=> ADP + 3-Phospho-D-glycerate (R01514, EC 2.7.1.31). Catalysed by D-glycerate 3-kinase: CP97_11510.
  Acyl-[acyl-carrier protein] => Acyl phosphate. Acyl-[acyl-carrier protein] + Orthophosphate <=> Acyl phosphate + Acyl-carrier protein (R12240, EC 2.3.1.274). Catalysed by phosphate acyltransferase: CP97_10745.

Name of this pathway: Glycerolipid metabolism - Aurantiacibacter atlanticus
KEGG pathway ery00561
Class: Metabolism > Lipid metabolism
